Organism: Comamonas testosteroni. Proteins placed by automatic annotation (unreviewed entries).

Sub-pathway: pyridoxal 5'-phosphate from pyridoxine 5'-phosphate
Step 1 of 1: pyridoxal 5'-phosphate synthase (EC 1.4.3.5). Genes: pdxH (DZC30_01190, A0A373FSL0), pdxH (NCTC10698_02664, A0A8B4S621)
  pyridoxine 5'-phosphate + O2 = pyridoxal 5'-phosphate + H2O2 [RHEA:15149]
  pyridoxamine 5'-phosphate + O2 + H2O = pyridoxal 5'-phosphate + H2O2 + NH4(+) [RHEA:15817]

Pathway: pyridoxal 5'-phosphate salvage (cofactor metabolism) in Comamonas testosteroni.
